(R)-mevalonate degradation in Paraburkholderia fungorum

Class: Metabolic intermediate metabolism. Proteins placed by automatic annotation (unreviewed entries).

Sub-pathway: (S)-3-hydroxy-3-methylglutaryl-CoA from (R)-mevalonate
Step 1 of 1: hydroxymethylglutaryl-CoA reductase (EC 1.1.1.88). Genes: SAMN05443245_6113 (A0A1H1JD77)
  (R)-mevalonate + 2 NAD(+) + CoA = (3S)-3-hydroxy-3-methylglutaryl-CoA + 2 NADH + 2 H(+) [RHEA:14833]
